One subsystem of EMBL GEMs Henriciella aquimarina LMG 24711, a genome-scale metabolic model of Henriciella aquimarina LMG 24711: 29 reactions and 26 genes.
The model file names no subsystems; reactions are grouped by the subsystem or pathway that their identifiers have in BiGG, VMH, KEGG or MetaCyc, so a group may be only a fragment of its pathway.

- Arsenate + 2 Reduced glutathione => Arsenite + Oxidized glutathione + H2O in the cytosol. Arsenate reductase (EC 1.20.4.1), encoded by WP_084396335.1.
- Calcium [cytosol] + Sodium [periplasm] <=> Sodium [cytosol] + Calcium [periplasm]. Calcium / sodium antiporter (1:1), encoded by WP_084399182.1.
- H+ [cytosol] + 2 Chloride [periplasm] => 2 Chloride [cytosol] + H+ [periplasm]. Chloride transport out via proton antiport (2:1) (periplasm), no gene assigned.
- Co2+ [cytosol] + H+ [periplasm] => H+ [cytosol] + Co2+ [periplasm]. Cobalt (Co+2) transport out via proton antiport (periplasm), encoded by WP_013301506.1 or WP_084398253.1.
- 4 Cu+ + 4 H+ + O2 => 4 Cu2+ + 2 H2O in the periplasm. Cuprous Oxidase (Cu+1) (EC 1.16.3), encoded by WP_034827486.1 or WP_084396971.1 or WP_084399629.1.
- Cu2+ [periplasm] => Cu2+ [cytosol]. Copper transport in via permease (no H+), no gene assigned.
- ATP [cytosol] + Cu2+ [cytosol] + H2O [cytosol] => ADP [cytosol] + H+ [cytosol] + Phosphate [cytosol] + Cu2+ [periplasm]. Copper (Cu+2) ABC transporter (periplasm) (EC 3.6.3.4), encoded by WP_084399119.1.
- ATP [cytosol] + H2O [cytosol] + Fe2+ [periplasm] => ADP [cytosol] + Fe2+ [cytosol] + H+ [cytosol] + Phosphate [cytosol]. Iron (II) transport via ABC system (periplasm), encoded by WP_084396863.1.
- ATP [cytosol] + H2O [cytosol] + Fe(III)dicitrate [periplasm] => ADP [cytosol] + 2 Citrate [cytosol] + Fe3+ [cytosol] + H+ [cytosol] + Phosphate [cytosol]. Iron transport from ferric-dicitrate via ABC system (periplasm), encoded by WP_084399020.1 and WP_084399021.1 and WP_084399022.1.
- 4 Fe2+ + 4 H+ + O2 => 4 Fe3+ + 2 H2O in the periplasm. Ferroxidase (EC 1.16.3.1), encoded by WP_034827486.1 or WP_084396971.1 or WP_084399629.1.
- ATP [cytosol] + H2O [cytosol] + Fe3+ [periplasm] => ADP [cytosol] + Fe3+ [cytosol] + H+ [cytosol] + Phosphate [cytosol]. Iron (III) transport via ABC system (periplasm to cytoplasm) (EC 3.6.3.30), encoded by WP_084395942.1 and WP_084395943.1 and WP_084395944.1.
- ATP [cytosol] + H2O [cytosol] + Magnesium [periplasm] => ADP [cytosol] + H+ [cytosol] + Magnesium [cytosol] + Phosphate [cytosol]. Magnesium (Mg+2) ABC transporter (ubtake, periplasm) (EC 3.6.3.2), encoded by WP_084397816.1 or WP_084399064.1.
- Mn2+ [cytosol] + H+ [periplasm] => H+ [cytosol] + Mn2+ [periplasm]. Manganese (Mn+2) transport out via proton antiport (periplasm), encoded by WP_013301506.1 or WP_084398253.1.
- Sodium [cytosol] + 2 H+ [periplasm] => 2 H+ [cytosol] + Sodium [periplasm]. Sodium proton antiporter (H:NA is 2) (periplasm), encoded by WP_084398735.1.
- Sodium [cytosol] + H+ [periplasm] => H+ [cytosol] + Sodium [periplasm]. Sodium transport out via proton antiport (cytoplasm to periplasm), encoded by WP_084396367.1 or WP_084399055.1.
- Ammonium [periplasm] <=> Ammonium [cytosol]. Ammonia reversible transport (periplasm), spontaneous (no gene).
- H+ [periplasm] + Nitrite [periplasm] <=> H+ [cytosol] + Nitrite [cytosol]. Nitrite transport in via proton symport, reversible (periplasm), encoded by WP_084397857.1.
- O2 [periplasm] <=> O2 [cytosol]. O2 transport via diffusion (periplasm), spontaneous (no gene).
- ATP [cytosol] + H2O [cytosol] + Salmochelin-S4-Fe-III [periplasm] => ADP [cytosol] + H+ [cytosol] + Phosphate [cytosol] + Salmochelin-S4-Fe-III [cytosol]. Salmochelin S4 Fe III transport via ABC system periplasm, no gene assigned.
- FADH2 + 2 Salmochelin-S4-Fe-III => FAD + 2 Fe2+ + 2 H+ + 2 Salmochelin-S4 in the cytosol. Salmochelin S4 Fe III reduction Fe III unloading, no gene assigned.
- H+ [periplasm] + Salmochelin-S4 [periplasm] => H+ [cytosol] + Salmochelin-S4 [extracellular space]. Salmochelin S4 transport secretion periplasm, no gene assigned.
- H+ [periplasm] + Sulfate [periplasm] => H+ [cytosol] + Sulfate [cytosol]. Sulfate transport in via proton symport (periplasm to cytoplasm), encoded by WP_084396182.1.
- Zinc [cytosol] + H+ [periplasm] => H+ [cytosol] + Zinc [periplasm]. Zinc (Zn+2) transport out via proton antiport (periplasm), encoded by WP_013301506.1 or WP_084398253.1.
- Cadmium [cytosol] + H+ [periplasm] => H+ [cytosol] + Cadmium [periplasm]. Cadmium (Cd+2) transport out via proton antiport (periplasm), encoded by WP_013301506.1 or WP_084398253.1.
- Cadmium [periplasm] => Cadmium [cytosol]. Cadmium (+2) transport in via permease (no H+), no gene assigned.
- H+ [periplasm] + Potassium [periplasm] => H+ [cytosol] + Potassium [cytosol]. Potassium transport in via proton symport (periplasm), encoded by WP_084396135.1 or (WP_084396135.1 and WP_084397887.1).
- Potassium [cytosol] + H+ [periplasm] => H+ [cytosol] + Potassium [periplasm]. Potassium transport out via proton antiport (periplasm), encoded by WP_084395690.1 or WP_084397837.1.
- Nickel [cytosol] + H+ [periplasm] => H+ [cytosol] + Nickel [periplasm]. Nickle (Ni+2) transport out via proton antiport (periplasm), encoded by WP_013301506.1 or WP_084398253.1.
- Nickel [periplasm] => Nickel [cytosol]. Nickel (+2) transport in via permease (no H+), no gene assigned.

Genes: WP_084396335.1, WP_084399182.1, WP_013301506.1, WP_084398253.1, WP_034827486.1, WP_084396971.1, WP_084399629.1, WP_084399119.1, WP_084396863.1, WP_084395942.1, WP_084395943.1, WP_084395944.1, WP_084399020.1, WP_084399021.1, WP_084399022.1, WP_084396135.1, WP_084397887.1, WP_084395690.1, WP_084397837.1, WP_084397816.1, WP_084399064.1, WP_084398735.1, WP_084396367.1, WP_084399055.1, WP_084397857.1, WP_084396182.1

Subsystem: Inorganic Ion Transport and Metabolism